AGORA2 Enterococcus faecalis ERR2221251: Terpenoid backbone biosynthesis
Organism: Enterococcus faecalis ERR2221251
12 reactions and 6 genes.

reaction | equation | compartment | EC | gene rule | PMID
1-deoxy-D-xylulose 5-phosphate synthase | Glyceraldehyde 3-phosphate + proton + Pyruvate → Carbon dioxide + 1-deoxy-D-xylulose 5-phosphate | cytosol | 4.1.3.37 | - | -
1-deoxy-D-xylulose reductoisomerase | 1-deoxy-D-xylulose 5-phosphate + proton + Nicotinamide adenine dinucleotide phosphate - reduced → 2-C-methyl-D-erythritol 4-phosphate + Nicotinamide adenine dinucleotide phosphate | cytosol | 1.1.1.267 | - | -
2-C-methyl-D-erythritol 4-phosphate cytidylyltransferase | 2-C-methyl-D-erythritol 4-phosphate + CTP + proton → 4-(cytidine 5-diphospho)-2-C-methyl-D-erythritol + Diphosphate | cytosol | 2.7.7.60 | ERR2221251.contigs.RAST.CDS.1942 | -
4-(cytidine 5-diphospho)-2-C-methyl-D-erythritol kinase | 4-(cytidine 5-diphospho)-2-C-methyl-D-erythritol + ATP → 2-phospho-4-(cytidine 5-diphospho)-2-C-methyl-D-erythritol + ADP + proton | cytosol | 2.7.1.148 | ERR2221251.contigs.RAST.CDS.523 | -
2-C-methyl-D-erythritol 2,4-cyclodiphosphate synthase | 2-phospho-4-(cytidine 5-diphospho)-2-C-methyl-D-erythritol → 2-C-methyl-D-erythritol 2,4-cyclodiphosphate + CMP | cytosol | 4.6.1.12 | ERR2221251.contigs.RAST.CDS.514 | -
2C-methyl-D-erythritol 2,4 cyclodiphosphate dehydratase | 2-C-methyl-D-erythritol 2,4-cyclodiphosphate + Nicotinamide adenine dinucleotide - reduced → 1-hydroxy-2-methyl-2-(E)-butenyl 4-diphosphate + Water + Nicotinamide adenine dinucleotide | cytosol | 1.17.7.1 | - | -
1-hydroxy-2-methyl-2-(E)-butenyl 4-diphosphate reductase (dmpp) | 1-hydroxy-2-methyl-2-(E)-butenyl 4-diphosphate + proton + Nicotinamide adenine dinucleotide - reduced → Dimethylallyl diphosphate + Water + Nicotinamide adenine dinucleotide | cytosol | 1.17.1.2 | - | -
geranylgeranyltranstransferase | 2-trans,6-trans,10-trans-geranylgeranyl diphosphate(3-) + Isopentenyl diphosphate → all-trans-Pentaprenyl diphosphate + Diphosphate | cytosol | 2.5.1.81 | (ERR2221251.contigs.RAST.CDS.128 or ERR2221251.contigs.RAST.CDS.1890) or ERR2221251.contigs.RAST.CDS.129 | -
trans-pentaprenyltranstransferase | Isopentenyl diphosphate + all-trans-Pentaprenyl diphosphate → all-trans-Hexaprenyl diphosphate + Diphosphate | cytosol | 2.5.1.90 | (ERR2221251.contigs.RAST.CDS.1890 or ERR2221251.contigs.RAST.CDS.128) or ERR2221251.contigs.RAST.CDS.129 | -
trans-hexaprenyltranstransferase | all-trans-Hexaprenyl diphosphate + Isopentenyl diphosphate → all-trans-Heptaprenyl diphosphate + Diphosphate | cytosol | 2.5.1.30 | (ERR2221251.contigs.RAST.CDS.128 or ERR2221251.contigs.RAST.CDS.1890) and ERR2221251.contigs.RAST.CDS.129 | -
all-trans-Heptaprenyltransferase | all-trans-Heptaprenyl diphosphate + Isopentenyl diphosphate → all-trans-Octaprenyl diphosphate + Diphosphate | cytosol | 2.5.1.90 | - | -
prenyl transferase | Farnesyl diphosphate + 4 Isopentenyl diphosphate → all-trans-Heptaprenyl diphosphate + 4 Diphosphate | cytosol | 2.5.1.30 | - | -

Genes: ERR2221251.contigs.RAST.CDS.523, ERR2221251.contigs.RAST.CDS.128, ERR2221251.contigs.RAST.CDS.1890, ERR2221251.contigs.RAST.CDS.129, ERR2221251.contigs.RAST.CDS.514, ERR2221251.contigs.RAST.CDS.1942